L-cysteine biosynthesis in Pachysolen tannophilus NRRL Y-2460

Class: Amino-acid biosynthesis. Proteins placed by automatic annotation (unreviewed entries).

Sub-pathway: L-cysteine from L-homocysteine and L-serine
Step 1 of 2: cystathionine beta-synthase (EC 4.2.1.22). Genes: PACTADRAFT_42648 (A0A1E4TUQ0)
  L-homocysteine + L-serine = L,L-cystathionine + H2O [RHEA:10112]
